Atrazine degradation - Micromonospora endophytica
KEGG pathway meno00791
Organism: Micromonospora endophytica (Prokaryotes > Bacteria > Actinomycetota > Micromonospora)
The steps and any description are KEGG's general ones. This genome's genes are matched to them by orthology.
Only part of this genome's gene assignments is listed here.
Class: Metabolism > Xenobiotics biodegradation and metabolism

[Reactions]
- Urea => CO2. Urea + H2O <=> CO2 + 2 Ammonia (R00131, EC 3.5.1.5). Catalysed by urease subunit alpha: ureC (Jiend_62510); urease subunit beta: ureB (Jiend_62520); urease subunit gamma: Jiend_62530.
- Urea-1-carboxylate => CO2. Urea-1-carboxylate + H2O <=> 2 CO2 + 2 Ammonia (R00005, EC 3.5.1.54). Catalysed by allophanate hydrolase: Jiend_55120, Jiend_55870.
- Urea => HCO3-. Urea + 2 H2O <=> HCO3- + 2 Ammonia (R13420, EC 3.5.1.5). Catalysed by urease subunit alpha: ureC; urease subunit beta: ureB; urease subunit gamma: Jiend_62530.
- Biuret => Urea-1-carboxylate. Biuret + H2O <=> Urea-1-carboxylate + Ammonia (R05563, EC 3.5.1.84). Catalysed by biuret amidohydrolase: Jiend_55880.
- Carboxyguanidine + H2O <=> Urea-1-carboxylate + Ammonia (R13628, EC 3.5.1.140). Catalysed by carboxyguanidine deiminase: Jiend_55100.
